Organism: Sorghum bicolor
Source: MapMan bin assignment (PLAZA 5.0)

Genes assigned to this bin (2):
- LOC8073102 (pre-mRNA-splicing factor SYF1)
- Sobic.010G097100

MapMan bin: RNA processing > pre-mRNA splicing > spliceosome-associated non-snRNP MOS4-associated complex (MAC) > associated components > component SYF1/MAC9
Identifier: 16.2.5.2.5
Parent bin: RNA processing > pre-mRNA splicing > spliceosome-associated non-snRNP MOS4-associated complex (MAC) > associated components
